superpathway of L-lysine, L-threonine and L-methionine biosynthesis II

Organism: Rosa multiflora
Source: RmultifloraCyc enzyme list, placed on PMN pathways by enzyme name (computationally predicted pathway/genome database)

Reaction steps:
[L-homoserine biosynthesis]
1. L-aspartate + ATP => L-aspartyl-4-phosphate + ADP (EC 2.7.2.4; ASPARTATEKIN-RXN)
   enzyme: aspartate kinase, encoded by RMU_SC0015396.1_G000003, RMU_SC0001548.1_G000041, RMU_SC0001637.1_G000003, RMU_CO8048038.1_G000001, RMU_SC0002858.1_G000023, RMU_SC0008629.1_G000018, RMU_SC0009140.1_G000011, RMU_CO8242229.1_G000001
2. L-aspartyl-4-phosphate + NADPH + H+ <=> L-aspartate 4-semialdehyde + phosphate + NADP+ (EC 1.2.1.11; ASPARTATE-SEMIALDEHYDE-DEHYDROGENASE-RXN)
   enzyme: aspartate-semialdehyde dehydrogenase, encoded by RMU_SC0000595.1_G000031, RMU_SC0025004.1_G000001, RMU_SC0007974.1_G000012, RMU_SSC0000204.1_G000022
3. L-aspartate 4-semialdehyde + NAD(P)H + H+ => L-homoserine + NAD(P)+ (EC 1.1.1.3; HOMOSERDEHYDROG-RXN)
   enzyme: homoserine dehydrogenase, encoded by RMU_SC0015396.1_G000003, RMU_SC0001637.1_G000003, RMU_SC0038518.1_G000001
[L-methionine biosynthesis II (plants)]
4. L-homoserine + ATP => H+ + O-phospho-L-homoserine + ADP (EC 2.7.1.39; HOMOSERKIN-RXN)
   enzyme: homoserine kinase, encoded by RMU_SC0006173.1_G000036, RMU_SC0020792.1_G000001, RMU_SC0030424.1_G000001
5. L-cysteine + O-phospho-L-homoserine => L-cystathionine + phosphate (EC 2.5.1.48; CYSPH-RXN)
   no enzyme is linked to this step in the database
6. L-cystathionine => 2-aminoprop-2-enoate + L-homocysteine (EC 4.4.1.8; RXN-15131)
   no enzyme is linked to this step in the database
7. 2-aminoprop-2-enoate => 2-iminopropanoate (RXN-15124; spontaneous)
8. 2-iminopropanoate + H2O => pyruvate + ammonium (EC 3.5.99.10; RXN-15127; spontaneous)
   enzyme: 2-iminopropanoate deaminase, encoded by RMU_SC0001204.1_G000001, RMU_SC0007736.1_G000003, RMU_SSC0000400.1_G000035
9. 5-methyltetrahydropteroyl tri-L-glutamate + L-homocysteine => tetrahydropteroyl tri-L-glutamate + L-methionine (EC 2.1.1.14; HOMOCYSMET-RXN)
   enzyme: cobalamin-independent homocysteine transmethylase, encoded by RMU_SC0000620.1_G000008, RMU_CO8444811.1_G000001, RMU_SC0013777.1_G000007
   enzyme: methionine synthase, encoded by RMU_SC0008092.1_G000009
   follows step 6
[L-lysine biosynthesis VI]
10. pyruvate + L-aspartate 4-semialdehyde => (2S,4S)-4-hydroxy-2,3,4,5-tetrahydrodipicolinate + H2O + H+ (EC 4.3.3.7; DIHYDRODIPICSYN-RXN)
   enzyme: 4-hydroxy-tetrahydrodipicolinate synthase, encoded by RMU_SC0006200.1_G000005, RMU_SC0008591.1_G000006, RMU_CO8411727.1_G000001
   follows step 2
11. (2S,4S)-4-hydroxy-2,3,4,5-tetrahydrodipicolinate + NAD(P)H + H+ => (S)-2,3,4,5-tetrahydrodipicolinate + NAD(P)+ + H2O (EC 1.17.1.8; RXN-14014)
   enzyme: 4-hydroxy-tetrahydrodipicolinate reductase, encoded by RMU_SC0025868.1_G000003, RMU_SC0009404.1_G000008, RMU_SC0003609.1_G000003
12. (S)-2,3,4,5-tetrahydrodipicolinate + L-glutamate + H2O + H+ <=> L,L-diaminopimelate + 2-oxoglutarate (EC 2.6.1.83; RXN-7737)
   enzyme: L,L-diaminopimelate aminotransferase, encoded by RMU_SC0030830.1_G000004, RMU_SC0002676.1_G000021, RMU_SC0004200.1_G000015, RMU_SC0004577.1_G000011
13. L,L-diaminopimelate => meso-diaminopimelate (EC 5.1.1.7; DIAMINOPIMEPIM-RXN)
   enzyme: diaminopimelate epimerase, encoded by RMU_SC0000679.1_G000030, RMU_SC0011632.1_G000016
14. meso-diaminopimelate + H+ => L-lysine + CO2 (EC 4.1.1.20; DIAMINOPIMDECARB-RXN)
   enzyme: diaminopimelate decarboxylase, encoded by RMU_SC0003233.1_G000010
[L-threonine biosynthesis]
15. O-phospho-L-homoserine + H2O => phosphate + L-threonine (EC 4.2.3.1; THRESYN-RXN)
   enzyme: threonine synthase, encoded by RMU_SC0005789.1_G000001, RMU_CO8042306.1_G000001, RMU_CO8170908.1_G000001, RMU_SC0009300.1_G000001, RMU_CO8374445.1_G000001, RMU_CO8387495.1_G000001
   follows step 4

Genes (42): RMU_SC0015396.1_G000003, RMU_SC0001548.1_G000041, RMU_SC0001637.1_G000003, RMU_CO8048038.1_G000001, RMU_SC0002858.1_G000023, RMU_SC0008629.1_G000018, RMU_SC0009140.1_G000011, RMU_CO8242229.1_G000001, RMU_SC0000595.1_G000031, RMU_SC0025004.1_G000001, RMU_SC0007974.1_G000012, RMU_SSC0000204.1_G000022, RMU_SC0038518.1_G000001, RMU_SC0006173.1_G000036, RMU_SC0020792.1_G000001, RMU_SC0030424.1_G000001, RMU_SC0001204.1_G000001, RMU_SC0007736.1_G000003, RMU_SSC0000400.1_G000035, RMU_SC0000620.1_G000008, RMU_SC0008092.1_G000009, RMU_CO8444811.1_G000001, RMU_SC0013777.1_G000007, RMU_SC0006200.1_G000005, RMU_SC0008591.1_G000006, RMU_CO8411727.1_G000001, RMU_SC0025868.1_G000003, RMU_SC0009404.1_G000008, RMU_SC0003609.1_G000003, RMU_SC0030830.1_G000004, RMU_SC0002676.1_G000021, RMU_SC0004200.1_G000015, RMU_SC0004577.1_G000011, RMU_SC0000679.1_G000030, RMU_SC0011632.1_G000016, RMU_SC0003233.1_G000010, RMU_SC0005789.1_G000001, RMU_CO8042306.1_G000001, RMU_CO8170908.1_G000001, RMU_SC0009300.1_G000001, RMU_CO8374445.1_G000001, RMU_CO8387495.1_G000001

Identifier: PWY-724
Pathway class: Amino Acid Biosynthesis
Sub-pathways: L-lysine biosynthesis VI; L-homoserine biosynthesis; L-methionine biosynthesis II (plants); L-threonine biosynthesis
Evidence in the reference record: computational

Summary (from the reference record of this pathway):
Summary from MetaCyc: Unlike the microbial aspartate superpathway where O-succinyl-homoserine is the intermediate for methionine biosynthesis from homoserine whereas O-phospho-homoserine is the intermediate for threonine biosynthesis (see superpathway of L-lysine, L-threonine and L-methionine biosynthesis I), plants utilize O-phospho-homoserine for the synthesis of both methionine and threonine. Thus in the plant aspartate superpathway O-phospho-homoserine is the branching point for methione and threonine biosynthesis, whereas in the microbial super pathway homoserine is the branching point.
